EMBL GEMs Desulfovibrio africanus str Walvis Bay: Murein Biosynthesis
Organism: Desulfovibrio africanus str Walvis Bay
9 reactions and 3 genes.
The model file names no subsystems; reactions are grouped by the subsystem or pathway that their identifiers have in BiGG, VMH, KEGG or MetaCyc, so a group may be only a fragment of its pathway.

reaction | equation | compartment | EC | gene rule | PMID
Murein D,D-carboxypeptidase (murein5p3p) (periplasm) | H2O + Two linked disacharide pentapeptide and tripeptide murein units (uncrosslinked, middle of chain) -> D-Alanine + Two linked disacharide tetrapeptide and tripeptide murein units (uncrosslinked, middle of chain) | periplasm | 3.4.16.4 | - | -
Murein polymerizing transglycosylase | 2 Undecaprenyl-diphospho-N-acetylmuramoyl-(N-acetylglucosamine)-L-ala-D-glu-meso-2,6-diaminopimeloyl-D-ala-D-ala [cytosol] -> 2 H+ [cytosol] + 2 Undecaprenyl diphosphate [cytosol] + Two linked disacharide pentapeptide murein units (uncrosslinked, middle of chain) [periplasm] | several | - | WP_014258467.1 or WP_014261318.1 | -
Murein crosslinking transpeptidase 1A:(A2pm->D-ala) (periplasm) | Two linked disacharide pentapeptide murein units (uncrosslinked, middle of chain) -> D-Alanine + Two disacharide linked murein units, pentapeptide crosslinked tetrapeptide (A2pm->D-ala) (middle of chain) | periplasm | - | WP_014259689.1 | -
Murein D,D-carboxypeptidase (murein5px4p) (periplasm) | H2O + Two disacharide linked murein units, pentapeptide crosslinked tetrapeptide (A2pm->D-ala) (middle of chain) -> D-Alanine + Two disacharide linked murein units, tetrapeptide corsslinked tetrapeptide (A2pm->D-ala) (middle of chain) | periplasm | 3.4.16.4 | - | -
Murein crosslinking transpeptidase 1B:(A2pm->A2pm) (periplasm) | Two linked disacharide pentapeptide murein units (uncrosslinked, middle of chain) -> D-Alanyl-D-alanine + Two disacharide linked murein units, pentapeptide corsslinked tripeptide (A2pm->A2pm) (middle of chain) | periplasm | - | WP_014259689.1 | -
Murein L,D-carboxypeptidase (murein5px3p) (periplasm) | H2O + Two disacharide linked murein units, pentapeptide corsslinked tripeptide (A2pm->A2pm) (middle of chain) -> D-Alanyl-D-alanine + Two disacharide linked murein units, tripeptide crosslinked tripeptide (A2pm->A2pm) (middle of chain) | periplasm | 3.4.17.13 | - | -
Murein polymerizing transglycosylase 2 (three linked units) | Undecaprenyl-diphospho-N-acetylmuramoyl-(N-acetylglucosamine)-L-ala-D-glu-meso-2,6-diaminopimeloyl-D-ala-D-ala [cytosol] + Two linked disacharide pentapeptide murein units (uncrosslinked, middle of chain) [periplasm] -> H+ [cytosol] + Undecaprenyl diphosphate [cytosol] + Three linked disacharide pentapeptide murein units (uncrosslinked, middle of chain) [periplasm] | several | - | - | -
Murein crosslinking transpeptidase 1A:(A2pm->D-ala) (periplasm) | Three linked disacharide pentapeptide murein units (uncrosslinked, middle of chain) -> 2 D-Alanine + Three disacharide linked murein units (pentapeptide crosslinked tetrapeptide (A2pm->D-ala) tetrapeptide corsslinked tetrapeptide (A2pm->D-ala)) (middle of chain) | periplasm | - | WP_014259689.1 | -
Murein D,D-carboxypeptidase (murein5px4px4p) (periplasm) | H2O + Three disacharide linked murein units (pentapeptide crosslinked tetrapeptide (A2pm->D-ala) tetrapeptide corsslinked tetrapeptide (A2pm->D-ala)) (middle of chain) -> D-Alanine + Three disacharide linked murein units (tetrapeptide crosslinked tetrapeptide (A2pm->D-ala) & tetrapeptide corsslinked tetrapeptide (A2pm->D-ala)) (middle of chain) | periplasm | 3.4.16.4 | - | -

Genes: WP_014259689.1, WP_014258467.1, WP_014261318.1